# Novobiocin biosynthesis - Cytobacillus solani
KEGG pathway csoa00401
Organism: Cytobacillus solani (Prokaryotes > Bacteria > Bacilli > Cytobacillus)
Genes are placed on KEGG's reference pathway by orthology. The organism may not use every step.
Only part of this genome's gene assignments is listed here.
Class: Metabolism > Biosynthesis of other secondary metabolites

## Reactions
* L-Tyrosine <=> 3-(4-Hydroxyphenyl)pyruvate. L-Tyrosine + 2-Oxoglutarate <=> 3-(4-Hydroxyphenyl)pyruvate + L-Glutamate (R00734, EC 2.6.1.1, 2.6.1.9). Catalysed by aspartate aminotransferase: LIS82_18030; histidinol-phosphate aminotransferase: hisC (LIS82_12755), hisC (LIS82_18165).
* Prephenate => 3-(4-Hydroxyphenyl)pyruvate. Prephenate + NAD+ <=> 3-(4-Hydroxyphenyl)pyruvate + CO2 + NADH + H+ (R01728, EC 1.3.1.12). Catalysed by prephenate dehydrogenase: LIS82_18160.
